Type II secretion/Type IV pili in Trichormus variabilis ATCC 29413

Genome GCF_000204075.1 (Cyanobacteriota); 11 of 27 orthologous groups present.

- GspE, Type II secretion system/type IV pilus assembly ATPase GspE/PulE/PilB (COG2804): AVA_RS01890 (WP_011317260.1, 670 aa)
- GspF, Type II secretion system/type IV pilus membrane platform protein GspF/PulF/PilC (COG1459): AVA_RS01880 (WP_011317258.1, 407 aa)
- GspL, Type II secretion system/type IV pilus alignment protein GspL/PulL/PilM (COG4972): AVA_RS18690 (WP_011320390.1, 369 aa)
- GspM, Type II secretion system/type IV pilus alignment protein GspM/PulM/PilN (COG3166): AVA_RS18695 (WP_011320391.1, 255 aa)
- GspO, Type II secretion system/type IV prepilin peptidase GspO/PulO/PilD (COG1989): AVA_RS15100 (WP_011319727.1, 269 aa)
- GspO, Type II secretion system/type IV prepilin peptidase GspO/PulO/PilD (COG2165): AVA_RS01320 (WP_011317153.1, 228 aa), AVA_RS01330 (WP_011317155.1, 225 aa), AVA_RS01350 (WP_011317159.1, 185 aa), AVA_RS01730 (WP_011317229.1, 176 aa)
- ComE, Type II secretion system/DNA uptake membrane channel ComE/HofQ (COG4796): AVA_RS18705 (WP_011320393.1, 811 aa)
- FimV, Type IV pilus assembly protein FimV (COG3170): AVA_RS06655 (WP_011318151.1, 148 aa)
- PilF, Type IV pilus assembly pilotin PilF, contains TPR repeats (COG3063): AVA_RS03370 (WP_011317537.1, 293 aa), AVA_RS05975 (WP_011318023.1, 280 aa), AVA_RS24480 (WP_011321483.1, 1009 aa), AVA_RS26050 (WP_011316306.1, 620 aa)
- PilT, Type IV pilus retraction ATPase PilT/PilU (COG2805): AVA_RS01885 (WP_011317259.1, 372 aa), AVA_RS18555 (WP_011320367.1, 431 aa)
- PilW, Type IV pilus minor pilin/pseudopilin PilW (COG4966): AVA_RS01325 (WP_011317154.1, 326 aa)
Not found in this genome: EpsS (COG6003), FimT (COG4970), GspC (COG3031), GspD (COG1450), GspN (COG6001), GspS (COG6002), PulJ (COG4795), PilO (COG3167), PilA (COG4969), PilE (COG4968), PilJ (COG6004), PilV (COG4967), PilX (COG4726), PilY1 (COG3419), PilX2 (COG6006), PilY2 (COG6005)
